Organism: Gluconobacter kanchanaburiensis NBRC 103587. Proteins placed by automatic annotation (unreviewed entries).

Sub-pathway: L-tryptophan from chorismate
Step 1 of 5: anthranilate synthase (EC 4.1.3.27). Genes: trpE (GKA01_18680, A0A511BA87)
  chorismate + L-glutamine = anthranilate + pyruvate + L-glutamate + H(+) [RHEA:21732]
Step 2 of 5: anthranilate phosphoribosyltransferase (EC 2.4.2.18). Genes: trpD (GKA01_18700, A0A511BAL3)
  N-(5-phospho-beta-D-ribosyl)anthranilate + diphosphate = 5-phospho-alpha-D-ribose 1-diphosphate + anthranilate [RHEA:11768]
Step 3 of 5: phosphoribosylanthranilate isomerase (EC 5.3.1.24). Genes: trpF (GKA01_18180, A0A511BA49)
  N-(5-phospho-beta-D-ribosyl)anthranilate = 1-(2-carboxyphenylamino)-1-deoxy-D-ribulose 5-phosphate [RHEA:21540]
Step 4 of 5: indole-3-glycerol-phosphate synthase (EC 4.1.1.48). Genes: trpC (GKA01_18710, A0A511B8L2)
  1-(2-carboxyphenylamino)-1-deoxy-D-ribulose 5-phosphate + H(+) = (1S,2R)-1-C-(indol-3-yl)glycerol 3-phosphate + CO2 + H2O [RHEA:23476]
Step 5 of 5: tryptophan synthase (EC 4.2.1.20). Genes: trpB (GKA01_14690, A0A511B9B5), trpA (GKA01_14700, A0A511B9C4)
  (1S,2R)-1-C-(indol-3-yl)glycerol 3-phosphate + L-serine = D-glyceraldehyde 3-phosphate + L-tryptophan + H2O [RHEA:10532]

Pathway: L-tryptophan biosynthesis (amino-acid biosynthesis) in Gluconobacter kanchanaburiensis NBRC 103587.
